# RNA degradation - Ficedula albicollis (collared flycatcher)
KEGG pathway fab03018
Organism: Ficedula albicollis (collared flycatcher) (Eukaryotes > Animals > Birds > Passeriformes)
The steps and any description are KEGG's general ones. This genome's genes are matched to them by orthology.
Class: Genetic Information Processing > Folding, sorting and degradation

Interactions and regulation (reference wiring, genes placed by orthology):
* PAN2 binds PAN3.
* PABPC4/PABPC1/PABPC1L binds TOB2 group (TOB2, BTG1, BTG4, TOB1, 101816844 [TOB]).
* PABPC4/PABPC1/PABPC1L activates PAN3 by binding.
* PABPC4/PABPC1/PABPC1L activates CNOT8/CNOT7.

Genes:
* DCPS (101821090): decapping enzyme, scavenger [K12584; EC 3.6.1.59]
* EXOSC1 (101808536): exosome component 1 [K07573]
* EXOSC2 (101816851): exosome component 2 [K03679]
* EXOSC3 (101811917): exosome component 3 [K03681]
* EXOSC8 (101813590): exosome component 8 [K12586]
* EXOSC7 (101810463): exosome component 7 [K12589]
* 101815690: exosome complex component RRP46-like [K12590]
* EXOSC9 (101821393): exosome component 9 [K03678]
* DIS3 (101817771): DIS3 homolog, exosome endoribonuclease and 3'-5' exoribonuclease [K12585; EC 3.1.13.-]
* EXOSC10 (101821028): exosome component 10 [K12591; EC 3.1.13.-]
* C1D (101819548): C1D nuclear receptor corepressor [K12592]
* MPHOSPH6 (101810191): M-phase phosphoprotein 6 [K12593]
* DIS3L (101810482): DIS3 like exosome 3'-5' exoribonuclease [K18681; EC 3.1.13.-]
* TENT4A (101808596): poly(A) RNA polymerase D7, non-canonical [K03514; EC 2.7.7.19]
* TENT4B (101816203): poly(A) RNA polymerase D5, non-canonical [K03514; EC 2.7.7.19]
* ZCCHC7 (101816870): zinc finger CCHC-type containing 7 [K12597]
* MTREX (101822019): Ski2 like RNA helicase 2 [K12598; EC 5.6.2.6]
* SKIC3 (101805823): tetratricopeptide repeat domain 37 [K12600]
* SKIC8 (101811591): WD repeat domain 61 [K12602]
* CNOT6L (101817075): CCR4-NOT transcription complex subunit 6 like [K12603; EC 3.1.13.4]
* CNOT6 (101820084): CCR4-NOT transcription complex subunit 6 [K12603; EC 3.1.13.4]
* CNOT1 (101816260): CCR4-NOT transcription complex subunit 1 [K12604]
* CNOT2 (101815049): CCR4-NOT transcription complex subunit 2 [K12605]
* CNOT4 (101820855): CCR4-NOT transcription complex subunit 4 [K10643; EC 2.3.2.27]
* CNOT8 (101819896): CCR4-NOT transcription complex subunit 8 [K12581]
* CNOT7 (101822180): CCR4-NOT transcription complex subunit 7 [K12581]
* CNOT9 (101814806): CCR4-NOT transcription complex subunit 9 [K12606]
* CNOT10 (101819867): CCR4-NOT transcription complex subunit 10 [K12607]
* DHX36 (101807265): DEAH-box helicase 36 [K14442; EC 5.6.2.6]
* PNLDC1 (101813477): PARN like, ribonuclease domain containing 1 [K01148; EC 3.1.13.4]
* PARN (101816393): poly(A)-specific ribonuclease [K01148; EC 3.1.13.4]
* TOB2 (101808591): transducer of ERBB2, 2 [K14443]
* BTG1 (101815050): BTG anti-proliferation factor 1 [K14443]
* BTG4 (101816215): BTG anti-proliferation factor 4 [K14443]
* 101816844: uncharacterized LOC101816844 [K14443]
* TOB1 (101822216): transducer of ERBB2, 1 [K14443]
* PABPC4 (101812198): poly(A) binding protein cytoplasmic 4 [K13126]
* PABPC1 (101817790): poly(A) binding protein cytoplasmic 1 [K13126]
* PABPC1L (101821819): poly(A) binding protein cytoplasmic 1 like [K13126]
* PAN2 (101821635): PAN2 poly(A) specific ribonuclease subunit [K12571; EC 3.1.13.4]
* PAN3 (101806726): PAN3 poly(A) specific ribonuclease subunit [K12572]
* DCP1A (101819635): decapping mRNA 1A [K12610; EC 3.-.-.-]
* DCP1B (101816236): decapping mRNA 1B [K12611; EC 3.-.-.-]
* DCP2 (101818690): decapping mRNA 2 [K12613; EC 3.6.1.62]
* DDX6 (101807720): DEAD-box helicase 6 [K12614; EC 5.6.2.7]
* EDC3 (101809545): enhancer of mRNA decapping 3 [K12615]
* EDC4 (101805987): enhancer of mRNA decapping 4 [K12616]
* PATL1 (101817407): PAT1 homolog 1, processing body mRNA decay factor [K12617]
* XRN1 (101808622): 5'-3' exoribonuclease 1 [K12618; EC 3.1.13.-]
* XRN2 (101816872): 5'-3' exoribonuclease 2 [K12619; EC 3.1.13.-]
* LSM1 (107604132): LSM1 homolog, mRNA degradation associated [K12620]
* LSM3 (101807977): LSM3 homolog, U6 small nuclear RNA and mRNA degradation associated [K12622]
* LSM4 (101808950): LSM4 homolog, U6 small nuclear RNA and mRNA degradation associated [K12623]
* LSM5 (101809226): LSM5 homolog, U6 small nuclear RNA and mRNA degradation associated [K12624]
* LSM6 (101821394): LSM6 homolog, U6 small nuclear RNA and mRNA degradation associated [K12625]
* LSM7 (101820250): LSM7 homolog, U6 small nuclear RNA and mRNA degradation associated [K12626]
* LSM8 (101821106): LSM8 homolog, U6 small nuclear RNA associated [K12627]
* ENO2 (101810088): enolase 2 [K01689; EC 4.2.1.11]
* ENO1 (101814823): enolase 1 [K01689; EC 4.2.1.11]
* PNPT1 (101809047): polyribonucleotide nucleotidyltransferase 1 [K00962; EC 2.7.7.8]
* PFKP (101811752): phosphofructokinase, platelet [K00850; EC 2.7.1.11]
* PFKM (101816728): ATP-dependent 6-phosphofructokinase, muscle type [K00850; EC 2.7.1.11]
* PFKL (101816768): phosphofructokinase, liver type [K00850; EC 2.7.1.11]
* HSPA9 (101811923): heat shock protein family A (Hsp70) member 9 [K04043]
* HSPD1 (101806114): heat shock protein family D (Hsp60) member 1 [K04077; EC 5.6.1.7]
